Organism: Pseudidiomarina gelatinasegens. Proteins placed by automatic annotation (unreviewed entries).

Sub-pathway: L-glutamate 5-semialdehyde from L-glutamate
Step 1 of 2: glutamate 5-kinase (EC 2.7.2.11). Genes: proB (EGC76_05915, A0A451GF76)
  L-glutamate + ATP = L-glutamyl 5-phosphate + ADP [RHEA:14877]
Step 2 of 2: glutamate-5-semialdehyde dehydrogenase (EC 1.2.1.41). Genes: proA (EGC76_05920, A0A451GF77)
  L-glutamate 5-semialdehyde + phosphate + NADP(+) = L-glutamyl 5-phosphate + NADPH + H(+) [RHEA:19541]

Sub-pathway: L-proline from L-glutamate 5-semialdehyde
Step 1 of 1: pyrroline-5-carboxylate reductase (EC 1.5.1.2). Genes: proC (EGC76_05865, A0A451GF68)
  L-proline + NADP(+) = (S)-1-pyrroline-5-carboxylate + NADPH + 2 H(+) [RHEA:14109]
  L-proline + NAD(+) = (S)-1-pyrroline-5-carboxylate + NADH + 2 H(+) [RHEA:14105]

Pathway: L-proline biosynthesis (amino-acid biosynthesis) in Pseudidiomarina gelatinasegens.
